Pathway: Peroxisome - Paramisgurnus dabryanus (large-scale loach)
KEGG pathway pdab04146
Organism: Paramisgurnus dabryanus (large-scale loach) (Eukaryotes > Animals > Fishes > Cypriniformes)
The steps and any description are KEGG's general ones. This genome's genes are matched to them by orthology.
Class: Cellular Processes > Transport and catabolism

Peroxisomes are essential organelles that play a key role in redox signalling and lipid homeostasis. They contribute to many crucial metabolic processes such as fatty acid oxidation, biosynthesis of ether lipids and free radical detoxification. The biogenesis of peroxisomes starts with the early peroxins PEX3, PEX16 and PEX19 and proceeds via several steps. The import of membrane proteins into peroxisomes needs PEX19 for recognition, targeting and insertion via docking at PEX3. Matrix proteins in the cytosol are recognized by peroxisomal targeting signals (PTS) and transported to the docking complex at the peroxisomal membrane. Peroxisomes' deficiencies lead to severe and often fatal inherited peroxisomal disorders (PD). PDs are usually classified in two groups. The first group is disorders of peroxisome biogenesis which include Zellweger syndrome, and the second group is single peroxisomal enzyme deficiencies.

## Interactions and regulation (reference wiring, genes placed by orthology)
- pex1 is linked to pex6 (relation type not given).
- pex6 is linked to pex26 (relation type not given).
- pex7 is linked to pex5/pex5la/pex5lb (relation type not given).
- pex5/pex5la/pex5lb is linked to pex14 (relation type not given).
- pex13 is linked to pex14 (relation type not given).

## Genes
- 135733248: isocitrate dehydrogenase [NADP] cytoplasmic-like [K00031; EC 1.1.1.42]
- idh2 (135769663): isocitrate dehydrogenase [K00031; EC 1.1.1.42]
- 135773508: isocitrate dehydrogenase [NADP], mitochondrial [K00031; EC 1.1.1.42]
- idh1 (135782298): isocitrate dehydrogenase [K00031; EC 1.1.1.42]
- xdh (135778049): (RefSeq) xanthine dehydrogenase\/oxidase [K00106; EC 1.17.1.4, 1.17.3.2]
- acox3 (135778616): acyl-CoA oxidase [K00232; EC 1.3.3.6]
- ddo (135735845): D-aspartate oxidase [K00272; EC 1.4.3.1]
- pipox (135771090): sarcosine oxidase / L-pipecolate oxidase [K00306; EC 1.5.3.1, 1.5.3.7]
- paox (135786938): N1-acetylpolyamine oxidase [K00308; EC 1.5.3.13]
- phyh (135737499): phytanoyl-CoA hydroxylase [K00477; EC 1.14.11.18]
- 135729711: carnitine O-acetyltransferase [K00624; EC 2.3.1.7]
- cratb (135735103): carnitine O-acetyltransferase [K00624; EC 2.3.1.7]
- crata (135753400): carnitine O-acetyltransferase [K00624; EC 2.3.1.7]
- gnpat2 (135738376): glyceronephosphate O-acyltransferase [K00649; EC 2.3.1.42]
- gnpat (135750059): glyceronephosphate O-acyltransferase [K00649; EC 2.3.1.42]
- agps (135782721): alkyldihydroxyacetonephosphate synthase [K00803; EC 2.5.1.26]
- agxta (135718951): alanine-glyoxylate transaminase / serine-glyoxylate transaminase / serine-pyruvate transaminase [K00830; EC 2.6.1.44, 2.6.1.45, 2.6.1.51]
- agxtb (135766745): alanine-glyoxylate transaminase / serine-glyoxylate transaminase / serine-pyruvate transaminase [K00830; EC 2.6.1.44, 2.6.1.45, 2.6.1.51]
- mvk (135732577): mevalonate kinase [K00869; EC 2.7.1.36]
- mlycd (135769469): malonyl-CoA decarboxylase [K01578; EC 4.1.1.9]
- hmgcll1 (135731425): hydroxymethylglutaryl-CoA lyase [K01640; EC 4.1.3.4]
- hmgcl (135760295): hydroxymethylglutaryl-CoA lyase [K01640; EC 4.1.3.4]
- amacr (135776210): alpha-methylacyl-CoA racemase [K01796; EC 5.1.99.4]
- acsl1b (135719820): (RefSeq) long-chain-fatty-acid--CoA ligase 1b [K01897; EC 6.2.1.3]
- acsl2 (135729812): (RefSeq) long-chain-fatty-acid--CoA ligase 6 [K01897; EC 6.2.1.3]
- acsl4b (135732457): (RefSeq) long-chain-fatty-acid--CoA ligase 4b [K01897; EC 6.2.1.3]
- acsl1a (135735880): (RefSeq) long-chain-fatty-acid--CoA ligase 1a isoform X1 [K01897; EC 6.2.1.3]
- acsl3b (135744026): (RefSeq) long-chain-fatty-acid--CoA ligase 3b [K01897; EC 6.2.1.3]
- acsl5 (135744667): (RefSeq) long-chain-fatty-acid--CoA ligase 5 [K01897; EC 6.2.1.3]
- acsl4a (135748431): (RefSeq) long-chain-fatty-acid--CoA ligase 4 [K01897; EC 6.2.1.3]
- acsl3a (135770721): (RefSeq) long-chain-fatty-acid--CoA ligase 3a [K01897; EC 6.2.1.3]
- acsl6 (135776747): (RefSeq) long-chain-fatty-acid--CoA ligase 6 isoform X1 [K01897; EC 6.2.1.3]
- nudt12 (135730221): NAD+ diphosphatase [K03426; EC 3.6.1.22]
- nudt13 (135734705): NAD+ diphosphatase [K03426; EC 3.6.1.22]
- sod2 (135738743): superoxide dismutase, Fe-Mn family [K04564; EC 1.15.1.1]
- sod1 (135779815): superoxide dismutase, Cu-Zn family [K04565; EC 1.15.1.1]
- abcd1 (135730289): ATP-binding cassette, subfamily D (ALD), member 1 [K05675; EC 7.6.2.4]
- abcd2 (135750551): ATP-binding cassette, subfamily D (ALD), member 2 [K05676; EC 7.6.2.4]
- abcd3a (135740298): ATP-binding cassette, subfamily D (ALD), member 3 [K05677; EC 7.6.2.4]
- abcd3b (135766700): ATP-binding cassette, subfamily D (ALD), member 3 [K05677; EC 7.6.2.4]
- abcd4 (135740363): ATP-binding cassette, subfamily D (ALD), member 4 [K05678; EC 7.6.2.8]
- crot (135727590): carnitine O-octanoyltransferase [K05940; EC 2.3.1.137]
- pex2 (135740161): peroxin-2 [K06664; EC 2.3.2.27, 2.3.2.36]
- acaa1 (135740092): acetyl-CoA acyltransferase 1 [K07513; EC 2.3.1.16]
- ehhadh (135731097): enoyl-CoA hydratase / 3-hydroxyacyl-CoA dehydrogenase / 3,2-trans-enoyl-CoA isomerase [K07514; EC 4.2.1.17, 1.1.1.35, 5.3.3.8]
- pecr (135718812): peroxisomal trans-2-enoyl-CoA reductase [K07753; EC 1.3.1.38]
- ephx2 (135736053): (RefSeq) bifunctional epoxide hydrolase 2 [K08726; EC 3.3.2.10, 3.1.3.76]
- 135773942: solute carrier family 27 (fatty acid transporter), member 2 [K08746; EC 6.2.1.-, 6.2.1.3]
- slc27a2b (135781566): solute carrier family 27 (fatty acid transporter), member 2 [K08746; EC 6.2.1.-, 6.2.1.3]
- 135781567: solute carrier family 27 (fatty acid transporter), member 2 [K08746; EC 6.2.1.-, 6.2.1.3]
- scp2a (135750086): sterol carrier protein 2 [K08764; EC 2.3.1.176]
- prdx5 (135776390): peroxiredoxin 5 [K11187; EC 1.11.1.24]
- hao1 (135736740): (S)-2-hydroxy-acid oxidase [K11517; EC 1.1.3.15]
- hao2 (135782439): (S)-2-hydroxy-acid oxidase [K11517; EC 1.1.3.15]
- acot8 (135758161): acyl-CoA thioesterase 8 [K11992; EC 3.1.2.27]
- hacl1 (135743551): 2-hydroxyacyl-CoA lyase [K12261; EC 4.1.2.63]
- hsd17b4 (135730212): (3R)-3-hydroxyacyl-CoA dehydrogenase / 3a,7a,12a-trihydroxy-5b-cholest-24-enoyl-CoA hydratase / enoyl-CoA hydratase 2 [K12405; EC 1.1.1.-, 4.2.1.107, 4.2.1.119]
- decr2 (135740428): 2,4-dienoyl-CoA reductase [(3E)-enoyl-CoA-producing], peroxisomal [K13237; EC 1.3.1.124]
- nos2a (135748700): nitric-oxide synthase, inducible [K13241; EC 1.14.13.39]
- nos2b (135770237): nitric-oxide synthase, inducible [K13241; EC 1.14.13.39]
- pmvk (135760361): phosphomevalonate kinase [K13273; EC 2.7.4.2]
- prdx1 (135750143): (RefSeq) peroxiredoxin-1 [K13279; EC 1.11.1.24]
- prdx2 (135785759): (RefSeq) peroxiredoxin-2 [K13279; EC 1.11.1.24]
- gstk1 (135788875): glutathione S-transferase kappa 1 [K13299; EC 2.5.1.18]
- pex16 (135773319): peroxin-16 [K13335]
- pex3 (135738215): peroxin-3 [K13336]
- pex19 (135767437): peroxin-19 [K13337]
- pex1 (135782365): peroxin-1 [K13338; EC 3.6.4.-]
- pex6 (135740925): peroxin-6 [K13339; EC 3.6.4.-]
- pex26 (135747130): peroxin-26 [K13340]
- pex7 (135738262): peroxin-7 [K13341]
- pex5 (135743448): peroxin-5 [K13342]
- pex5la (135746281): peroxin-5 [K13342]
- pex5lb (135765933): peroxin-5 [K13342]
- pex14 (135775416): peroxin-14 [K13343]
- pex13 (135727238): peroxin-13 [K13344]
- pex12 (135774226): peroxin-12 [K13345]
- pex10 (135729912): peroxin-10 [K13346; EC 2.3.2.27]
- pxmp2 (135732564): peroxisomal membrane protein 2 [K13347]
- mpv17 (135738241): protein Mpv17 [K13348]
- mpv17l2 (135766832): protein Mpv17 [K13348]
- mpv17l (135737572): Mpv17-like protein [K13349]
- 135751846: Mpv17-like protein [K13349]
- pxmp4 (135783217): peroxisomal membrane protein 4 [K13350]
- pex11a (135773201): peroxin-11A [K13351]
- pex11b (135782994): peroxin-11B [K13352]
- pex11g (135719196): peroxin-11C [K13353]
- 135719450: peroxin-11C [K13353]
- slc25a17 (135733981): solute carrier family 25 (peroxisomal adenine nucleotide transporter), member 17 [K13354]
- slc25a17l (135744777): solute carrier family 25 (peroxisomal adenine nucleotide transporter), member 17 [K13354]
- 135745802: alcohol-forming fatty acyl-CoA reductase [K13356; EC 1.2.1.84]
- far1 (135781296): alcohol-forming fatty acyl-CoA reductase [K13356; EC 1.2.1.84]
- nudt7 (135780932): peroxisomal coenzyme A diphosphatase NUDT7 [K17879; EC 3.6.1.77]
